A KEGG organism pathway
Organism: Rhodoferax mekongensis (Prokaryotes > Bacteria > Betaproteobacteria > Rhodoferax)
The steps and any description are KEGG's general ones. This genome's genes are matched to them by orthology.

[Reaction sequence 1 (genes listed for only part of it)]
Step 1: L-Lysine => 5-Aminopentanamide. L-Lysine + Oxygen <=> 5-Aminopentanamide + CO2 + H2O (R00449, EC 1.13.12.2). Catalysed by lysine 2-monooxygenase: RAN89_02260.
Step 2: 5-Aminopentanamide => 5-Aminopentanoate. 5-Aminopentanamide + H2O <=> 5-Aminopentanoate + Ammonia (R02273, EC 3.5.1.30). Catalysed by 5-aminopentanamidase: RAN89_02265.
Step 3: 5-Aminopentanoate <=> 5-Oxopentanoate. 5-Aminopentanoate + 2-Oxoglutarate <=> 5-Oxopentanoate + L-Glutamate (R02274, EC 2.6.1.48). Catalysed by 5-aminovalerate/4-aminobutyrate aminotransferase: gabT (RAN89_14605).
Step 4: 5-Oxopentanoate <=> Glutarate. 5-Oxopentanoate + NAD+ + H2O <=> Glutarate + NADH + H+ (R02401, EC 1.2.1.20). Catalysed by succinate-semialdehyde dehydrogenase / glutarate-semialdehyde dehydrogenase: RAN89_14635.
Step 5: Glutarate + 2-Oxoglutarate => (S)-2-Hydroxyglutarate + Succinate. Reaction R12216. No gene is listed for this step.
Step 6: (S)-2-Hydroxyglutarate => 2-Oxoglutarate. Reaction R12217. No gene is listed for this step.
Step 7: From the product of step 4: Glutarate => Glutaryl-CoA. Glutarate + Succinyl-CoA <=> Glutaryl-CoA + Succinate (R13035, EC 2.8.3.-). Catalysed by glutaryl-CoA transferase: RAN89_02240.
Step 8: Glutaryl-CoA => Crotonoyl-CoA. Glutaryl-CoA + Electron-transferring flavoprotein <=> Crotonoyl-CoA + Reduced electron-transferring flavoprotein + CO2 (R02488, EC 1.3.8.6). Catalysed by glutaryl-CoA dehydrogenase: RAN89_02255.
Step 9: Crotonoyl-CoA => (S)-3-Hydroxybutanoyl-CoA. (S)-3-Hydroxybutanoyl-CoA <=> Crotonoyl-CoA + H2O (R03026, EC 4.2.1.17). Catalysed by enoyl-CoA hydratase: RAN89_05795; 3-hydroxyacyl-CoA dehydrogenase / enoyl-CoA hydratase / 3-hydroxybutyryl-CoA epimerase: RAN89_11400.
Step 10: (S)-3-Hydroxybutanoyl-CoA <=> Acetoacetyl-CoA. (S)-3-Hydroxybutanoyl-CoA + NAD+ <=> Acetoacetyl-CoA + NADH + H+ (R01975, EC 1.1.1.35). Catalysed by 3-hydroxyacyl-CoA dehydrogenase / enoyl-CoA hydratase / 3-hydroxybutyryl-CoA epimerase: RAN89_11400.
Step 11: Acetoacetyl-CoA => Acetyl-CoA. 2 Acetyl-CoA <=> CoA + Acetoacetyl-CoA (R00238, EC 2.3.1.9). Catalysed by acetyl-CoA C-acetyltransferase: RAN89_11405, RAN89_12915, RAN89_16235, RAN89_18400, RAN89_18475.

[Further reactions]
- [Dihydrolipoyllysine-residue succinyltransferase] S-glutaryldihydrolipoyllysine => Glutaryl-CoA. Glutaryl-CoA + Enzyme N6-(dihydrolipoyl)lysine <=> CoA + [Dihydrolipoyllysine-residue succinyltransferase] S-glutaryldihydrolipoyllysine (R02571, EC 2.3.1.61). Catalysed by 2-oxoglutarate dehydrogenase E2 component (dihydrolipoamide succinyltransferase): odhB (RAN89_11190).
- Enzyme N6-(dihydrolipoyl)lysine => Enzyme N6-(lipoyl)lysine. Enzyme N6-(dihydrolipoyl)lysine + NAD+ <=> Enzyme N6-(lipoyl)lysine + NADH + H+ (R07618, EC 1.8.1.4). Catalysed by dihydrolipoyl dehydrogenase: lpdA (RAN89_10970), lpdA (RAN89_11195).
- 4-Trimethylammoniobutanal => 4-Trimethylammoniobutanoate. 4-Trimethylammoniobutanal + NAD+ + H2O <=> 4-Trimethylammoniobutanoate + NADH + H+ (R03283, EC 1.2.1.3). Catalysed by aldehyde dehydrogenase (NAD+): RAN89_11155.

Name of this pathway: Lysine degradation - Rhodoferax mekongensis
KEGG pathway rmk00310
Class: Metabolism > Amino acid metabolism

[Modules complete in this genome]
- Lysine degradation, bacteria, L-lysine => glutarate => succinate/acetyl-CoA (M00957)
